Anaplerotic Reactions in Nocardia mexicana NBRC 108244
Subsystem of EMBL GEMs Nocardia mexicana NBRC 108244, a genome-scale metabolic model of Nocardia mexicana NBRC 108244. It holds 8 reactions and 8 genes.
The model file names no subsystems; reactions are grouped by the subsystem or pathway that their identifiers have in BiGG, VMH, KEGG or MetaCyc, so a group may be only a fragment of its pathway.

- Isocitrate -> Glyoxylate + Succinate in the cytosol. Isocitrate lyase (EC 4.1.3.1), encoded by WP_068024428.1.
- Acetyl-CoA + Glyoxylate + H2O -> CoA + H+ + L-Malate in the cytosol. Malate synthase (EC 2.3.3.9), encoded by WP_068022034.1.
- L-Malate + NAD+ -> CO2 + NADH + Pyruvate in the cytosol. Malic enzyme (NAD) (EC 1.1.1.39), encoded by WP_084519068.1.
- L-Malate + NADP+ -> CO2 + NADPH + Pyruvate in the cytosol. Malic enzyme (NADP) (EC 1.1.1.40), encoded by WP_084519068.1.
- H2O + Diphosphate -> H+ + 2 Phosphate in the cytosol. Inorganic diphosphatase (EC 3.6.1.1), encoded by WP_068020883.1 or WP_068022233.1 or WP_068024297.1.
- H2O + Inorganic triphosphate -> H+ + Phosphate + Diphosphate in the cytosol. Inorganic triphosphatase (EC 3.6.1.25), encoded by WP_068024297.1.
- CO2 + H2O + Phosphoenolpyruvate -> H+ + Oxaloacetate + Phosphate in the cytosol. Phosphoenolpyruvate carboxylase (EC 4.1.1.31), encoded by WP_068030917.1.
- ATP + Oxaloacetate -> ADP + CO2 + Phosphoenolpyruvate in the cytosol. Phosphoenolpyruvate carboxykinase (EC 4.1.1.49), encoded by WP_068026124.1.